Pathway: Monobactam biosynthesis - Phreatobacter stygius
KEGG pathway pstg00261
Organism: Phreatobacter stygius (Prokaryotes > Bacteria > Alphaproteobacteria > Phreatobacter)
Projected from a reference pathway through KEGG orthologs, so not all of it need apply to this organism.
Class: Metabolism > Biosynthesis of other secondary metabolites

## Reactions
- L-Aspartate => 4-Phospho-L-aspartate. ATP + L-Aspartate <=> ADP + 4-Phospho-L-aspartate (R00480, EC 2.7.2.4). Catalysed by aspartate kinase: E8M01_10355.
- Sulfate => Adenylyl sulfate. ATP + Sulfate <=> Diphosphate + Adenylyl sulfate (R00529, EC 2.7.7.4). Catalysed by bifunctional enzyme CysN/CysC: cysN (E8M01_12780); sulfate adenylyltransferase subunit 2: cysD (E8M01_12775).
- Pyruvate + L-Aspartate 4-semialdehyde => (2S,4S)-4-Hydroxy-2,3,4,5-tetrahydrodipicolinate. L-Aspartate 4-semialdehyde + Pyruvate <=> (2S,4S)-4-Hydroxy-2,3,4,5-tetrahydrodipicolinate + H2O (R10147, EC 4.3.3.7). Catalysed by 4-hydroxy-tetrahydrodipicolinate synthase: E8M01_04545, E8M01_16605, E8M01_16715, E8M01_21565, E8M01_24305, E8M01_25395, E8M01_25475, E8M01_26935, E8M01_29975.
- (2S,4S)-4-Hydroxy-2,3,4,5-tetrahydrodipicolinate => 2,3,4,5-Tetrahydrodipicolinate. 2,3,4,5-Tetrahydrodipicolinate + NAD+ + H2O <=> (2S,4S)-4-Hydroxy-2,3,4,5-tetrahydrodipicolinate + NADH + H+ (R04198, EC 1.17.1.8). Catalysed by 4-hydroxy-tetrahydrodipicolinate reductase: E8M01_08700, dapB (E8M01_32590).
- (2S,4S)-4-Hydroxy-2,3,4,5-tetrahydrodipicolinate => 2,3,4,5-Tetrahydrodipicolinate. 2,3,4,5-Tetrahydrodipicolinate + NADP+ + H2O <=> (2S,4S)-4-Hydroxy-2,3,4,5-tetrahydrodipicolinate + NADPH + H+ (R04199, EC 1.17.1.8). Catalysed by 4-hydroxy-tetrahydrodipicolinate reductase: E8M01_08700, dapB.

## Other genes on the map
- E8M01_10865: aspartate-semialdehyde dehydrogenase [K00133; EC 1.2.1.11]
